Succinyl-CoA degradation in Centropus unirufus

Class: Ketone metabolism. Proteins placed by automatic annotation (unreviewed entries).

Sub-pathway: acetoacetyl-CoA from succinyl-CoA
Step 1 of 1: 3-oxoacid CoA-transferase (EC 2.8.3.5). Genes: Oxct1 (CENUNI_R03963, A0A7K4ZUK5)
  a 3-oxo acid + succinyl-CoA = a 3-oxoacyl-CoA + succinate [RHEA:24564]
  acetoacetate + succinyl-CoA = acetoacetyl-CoA + succinate [RHEA:25480]
